One subsystem of EMBL GEMs Micromonospora rhizosphaerae DSM 45431, a genome-scale metabolic model of Micromonospora rhizosphaerae DSM 45431: 3 reactions and 2 genes.
The model file names no subsystems; reactions are grouped by the subsystem or pathway that their identifiers have in BiGG, VMH, KEGG or MetaCyc, so a group may be only a fragment of its pathway.

reaction | equation | compartment | EC | gene rule | PMID
DCTP deaminase | CTP + H+ + H2O => Ammonium + UTP | cytosol | 3.5.4.13 | WP_091336996.1 | -
ITP:cytidine 5'-phosphotransferase | Cytidine + ITP => CMP + H+ + IDP | cytosol | 2.7.1.48 | WP_091347586.1 | -
Uridine kinase (ITP:Uridine) | ITP + Uridine => H+ + IDP + UMP | cytosol | 2.7.1.48 | WP_091347586.1 | -

Genes: WP_091336996.1, WP_091347586.1

Subsystem: Pyrimidine metabolism